TRNA-queuosine biosynthesis in Tepidimonas alkaliphilus

Class: tRNA modification. Proteins placed by automatic annotation (unreviewed entries).

Member: preQ1 synthase (EC 1.7.1.13). Genes: queF (Talka_01708, A0A554W6S8)
  7-aminomethyl-7-carbaguanine + 2 NADP(+) = 7-cyano-7-carbaguanine + 2 NADPH + 3 H(+) [RHEA:13409]
Member: tRNA-guanosine(34) preQ1 transglycosylase (EC 2.4.2.29). Genes: tgt (Talka_02183, A0A554W4E3)
  7-aminomethyl-7-carbaguanine + guanosine(34) in tRNA = 7-aminomethyl-7-carbaguanosine(34) in tRNA + guanine [RHEA:24104]
Member: S-adenosylmethionine:tRNA ribosyltransferase-isomerase (EC 2.4.99.17). Genes: queA (Talka_02180, A0A554W4C6)
  7-aminomethyl-7-carbaguanosine(34) in tRNA + S-adenosyl-L-methionine = epoxyqueuosine(34) in tRNA + adenine + L-methionine + 2 H(+) [RHEA:32155]
Member: epoxyqueuosine reductase (EC 1.17.99.6). Genes: queG (Talka_00779, A0A554WA24)
  epoxyqueuosine(34) in tRNA + AH2 = queuosine(34) in tRNA + A + H2O [RHEA:32159]
